# DNA replication - Leptothermofonsia sichuanensis
KEGG pathway lsk03030
Organism: Leptothermofonsia sichuanensis (Prokaryotes > Bacteria > Cyanobacteriota > Leptothermofonsia)
Projected from a reference pathway through KEGG orthologs, so not all of it need apply to this organism.
Class: Genetic Information Processing > Replication and repair

A complex network of interacting proteins and enzymes is required for DNA replication. Generally, DNA replication follows a multistep enzymatic pathway. At the DNA replication fork, a DNA helicase (DnaB or MCM complex) precedes the DNA synthetic machinery and unwinds the duplex parental DNA in cooperation with the SSB or RPA. On the leading strand, replication occurs continuously in a 5 to 3 direction, whereas on the lagging strand, DNA replication occurs discontinuously by synthesis and joining of short Okazaki fragments. In prokaryotes, the leading strand replication apparatus consists of a DNA polymerase (pol III core), a sliding clamp (beta), and a clamp loader (gamma delta complex). The DNA primase (DnaG) is needed to form RNA primers. Normally, during replication of the lagging-strand DNA template, an RNA primer is removed either by an RNase H or by the 5 to 3 exonuclease activity of DNA pol I, and the DNA ligase joins the Okazaki fragments. In eukaryotes, three DNA polymerases (alpha, delta, and epsilon) have been identified. DNA primase forms a permanent complex with DNA polymerase alpha. PCNA and RFC function as a clamp and a clamp loader. FEN 1 and RNase H1 remove the RNA from the Okazaki fragments and DNA ligase I joins the DNA.

Genes
J5X98_13010: DNA polymerase III subunit alpha [K02337; EC 2.7.7.7]
J5X98_11165: DNA polymerase III subunit gamma/tau [K02343; EC 2.7.7.7]
J5X98_24165: DNA polymerase III subunit delta' [K02341; EC 2.7.7.7]
holA (J5X98_26650): DNA polymerase III subunit delta [K02340; EC 2.7.7.7]
J5X98_03405: DNA polymerase III subunit beta [K02338; EC 2.7.7.7]
dnaB (J5X98_16430): replicative DNA helicase [K02314; EC 5.6.2.3]
J5X98_17190: DNA primase [K02316; EC 2.7.7.101]
J5X98_04695: single-stranded DNA-binding protein [K03111]
rnhA (J5X98_18390): ribonuclease HI [K03469; EC 3.1.26.4]
J5X98_12130: ribonuclease HII [K03470; EC 3.1.26.4]
ligA (J5X98_23000): NAD-dependent DNA ligase LigA [K01972; EC 6.5.1.2]
